L-threonine biosynthesis in Anoxybacter fermentans

Class: Amino-acid biosynthesis. Proteins placed by automatic annotation (unreviewed entries).

Sub-pathway: L-threonine from L-aspartate
Step 1 of 5: aspartate kinase (EC 2.7.2.4). Genes: BBF96_02815 (A0A3S9SVW7)
  L-aspartate + ATP = 4-phospho-L-aspartate + ADP [RHEA:23776]
Step 2 of 5: aspartate-semialdehyde dehydrogenase (EC 1.2.1.11). Genes: asd (BBF96_02810, A0A3Q9HP59)
  L-aspartate 4-semialdehyde + phosphate + NADP(+) = 4-phospho-L-aspartate + NADPH + H(+) [RHEA:24284]
Step 5 of 5: threonine synthase (EC 4.2.3.1). Genes: BBF96_01175 (A0A3Q9HNP1), BBF96_09530 (A0A3S9SZ65)
  O-phospho-L-homoserine + H2O = L-threonine + phosphate [RHEA:10840]
